Polycomb repressive complex - Botrytis cinerea (gray mold)
KEGG pathway bfu03083
Organism: Botrytis cinerea (gray mold) (Eukaryotes > Fungi > Ascomycetes > Leotiomycetes)
Genes are placed on KEGG's reference pathway by orthology. The organism may not use every step.
Class: Genetic Information Processing > Chromosome

Genes
* BCIN_03g08140: hypothetical protein [K11462]
* Bchat2 (BCIN_15g02960): Bchat2 [K10752]
* BCIN_02g04920: hypothetical protein [K06689; EC 2.3.2.23]
* Bcskp1 (BCIN_03g01890): Bcskp1 [K03094]
* BCIN_07g04890: Bcubp15 [K11838; EC 3.4.19.12]
* Bcckb2 (BCIN_11g04810): Bcckb2 [K03115]
* Bcckb1 (BCIN_11g00790): Bcckb1 [K03115]
* BCIN_01g10060: hypothetical protein [K11805]
* Bcipi1 (BCIN_09g04920): Bcipi1 [K14827]
* BCIN_03g08600: hypothetical protein [K14963]
* Bcrpd3 (BCIN_05g02590): Bcrpd3 [K06067; EC 3.5.1.98]
